Glycerophospholipid metabolism in Fictibacillus enclensis

Class: Membrane lipid metabolism. Proteins placed by automatic annotation (unreviewed entries).

Member: glycerol-3-phosphate dehydrogenase [NAD(P)(+)] (EC 1.1.1.94); glycerol-3-phosphate dehydrogenase (NAD(+)) (EC 1.1.1.8). Genes: gpsA (AS030_08885, A0A0V8JF75)
  sn-glycerol 3-phosphate + NAD(+) = dihydroxyacetone phosphate + NADH + H(+) [RHEA:11092]
  sn-glycerol 3-phosphate + NADP(+) = dihydroxyacetone phosphate + NADPH + H(+) [RHEA:11096]
Member: heptaprenylglyceryl phosphate synthase (EC 2.5.1.n9). Genes: pcrB (AS030_19935, A0A0V8J2T4)
  sn-glycerol 1-phosphate + all-trans-heptaprenyl diphosphate = 3-heptaprenyl-sn-glycero-1-phosphate + diphosphate [RHEA:33495]
